Clusters of the STRING functional association network
Organism: Rosa chinensis

Actin capping, and Reversibly glycosylated polypeptide: A0A2P6P361, A0A2P6PPR3, A0A2P6PRH7, A0A2P6R782, A0A2P6R9T1, A0A2P6RYK0, A0A2P6S938, A0A2P6S949, A0A2P6S974, A0A2P6SAH7
Actin capping: A0A2P6P361, A0A2P6PRH7, A0A2P6R782, A0A2P6S938, A0A2P6SAH7
Smooth Muscle Contraction, and Actinin-type actin-binding domain, conserved site: A0A2P6P363, A0A2P6PZU9, A0A2P6QCY1, A0A2P6R2C6, A0A2P6RUF5
Mixed, incl. Phenotypic switching, and Regulation of cyclase activity: A0A2P6PP34, A0A2P6QA66, A0A2P6QI98, A0A2P6RNE6, A0A2P6SE74
Mixed, incl. Formin-like family, plant, and Profilin superfamily: A0A2P6P2A6, A0A2P6P4D3, A0A2P6PLD4, A0A2P6PTQ2, A0A2P6PVC4, A0A2P6PZB2, A0A2P6Q092, A0A2P6Q408, A0A2P6QBN9, A0A2P6QD75, A0A2P6QIE4, A0A2P6QIP6, A0A2P6QT08, A0A2P6R397, A0A2P6R3B7, A0A2P6R477, A0A2P6R7V8, A0A2P6RGP7, A0A2P6RGU3, A0A2P6RHZ4, A0A2P6RJX8, A0A2P6RJY2, A0A2P6RK32, A0A2P6RP45, A0A2P6RXG9, A0A2P6S2H1, A0A2P6S5X5, A0A2P6SCM4, A0A2P6SIS4, A0A2P6SKE0
Mixed, incl. Rho (Ras homology) subfamily of Ras-like small GTPases, and Formin-like family, plant: A0A2P6PLD4, A0A2P6PTQ2, A0A2P6PZB2, A0A2P6Q408, A0A2P6QBN9, A0A2P6QT08, A0A2P6R397, A0A2P6R3B7, A0A2P6RGP7, A0A2P6RGU3, A0A2P6RJX8, A0A2P6S2H1, A0A2P6S5X5, A0A2P6SCM4
Mixed, incl. Rho (Ras homology) subfamily of Ras-like small GTPases, and LSD1-like: A0A2P6PZB2, A0A2P6Q408, A0A2P6QBN9, A0A2P6R397, A0A2P6RGU3, A0A2P6SCM4
Formin-like family, plant, and Profilin: A0A2P6PTQ2, A0A2P6QT08, A0A2P6RJX8, A0A2P6S2H1, A0A2P6S5X5
Mixed, incl. Sequestering of actin monomers, and Actin, conserved site: A0A2P6P4D3, A0A2P6PVC4, A0A2P6Q092, A0A2P6QD75, A0A2P6QIE4, A0A2P6QIP6, A0A2P6R7V8, A0A2P6RHZ4, A0A2P6RJY2, A0A2P6RP45, A0A2P6RXG9, A0A2P6SKE0
Profilin, and Actin, conserved site: A0A2P6PVC4, A0A2P6Q092, A0A2P6QIE4, A0A2P6QIP6, A0A2P6RJY2, A0A2P6SKE0
Sequestering of actin monomers, and Actin, conserved site: A0A2P6P4D3, A0A2P6QD75, A0A2P6R7V8, A0A2P6RP45, A0A2P6RXG9
Mixed, incl. Ribosomal protein L28/L40, mitochondrial, and MRP-L47 superfamily, mitochondrial: A0A2P6P4E0, A0A2P6R657, A0A2P6REQ9, A0A2P6RG31, A0A2P6S212
Small GTPase mediated signal transduction, and Rho GTPase activation protein: A0A2P6P247, A0A2P6PH48, A0A2P6PKX3, A0A2P6PV22, A0A2P6PW16, A0A2P6PWD6, A0A2P6Q285, A0A2P6Q4W3, A0A2P6Q8A4, A0A2P6Q8A6, A0A2P6QDW4, A0A2P6QE19, A0A2P6QF62, A0A2P6QVJ7, A0A2P6QVJ9, A0A2P6QVM9, A0A2P6R6V7, A0A2P6RJP2, A0A2P6RLU2, A0A2P6RN63, A0A2P6RUD9, A0A2P6S1P2, A0A2P6SD73, A0A2P6SEQ5
Small GTPase mediated signal transduction: A0A2P6P247, A0A2P6PH48, A0A2P6PKX3, A0A2P6PV22, A0A2P6PWD6, A0A2P6Q285, A0A2P6Q8A4, A0A2P6Q8A6, A0A2P6QF62, A0A2P6QVJ7, A0A2P6QVJ9, A0A2P6QVM9, A0A2P6RJP2, A0A2P6RLU2, A0A2P6RN63, A0A2P6RUD9, A0A2P6S1P2, A0A2P6SD73, A0A2P6SEQ5
Rho protein signal transduction, and Rho (Ras homology) subfamily of Ras-like small GTPases: A0A2P6P247, A0A2P6PKX3, A0A2P6PV22, A0A2P6Q285, A0A2P6QVJ7, A0A2P6QVJ9, A0A2P6QVM9, A0A2P6RJP2, A0A2P6RN63, A0A2P6RUD9, A0A2P6S1P2, A0A2P6SD73
MIRO domain, and Rho GTPase-activating protein 1-5: A0A2P6PW16, A0A2P6Q4W3, A0A2P6QDW4, A0A2P6QE19, A0A2P6R6V7
Mixed, incl. 14-3-3 domain, and Dynamin, N-terminal: A0A2P6P3N9, A0A2P6PH66, A0A2P6PIL3, A0A2P6PJG4, A0A2P6PLR6, A0A2P6PLZ5, A0A2P6PQL8, A0A2P6PVQ8, A0A2P6PZB5, A0A2P6Q2M6, A0A2P6Q4N8, A0A2P6Q8B2, A0A2P6Q8C7, A0A2P6Q9G3, A0A2P6QAC4, A0A2P6QBR1, A0A2P6QCY4, A0A2P6QJH6, A0A2P6QLA1, A0A2P6QNL1, A0A2P6QPU2, A0A2P6QQ85, A0A2P6QSZ8, A0A2P6QTM3, A0A2P6QV28, A0A2P6QWY3, A0A2P6QYM0, A0A2P6QZE8, A0A2P6R064, A0A2P6R3Q6, A0A2P6R3R1, A0A2P6R3S5, A0A2P6R546, A0A2P6RA34, A0A2P6RDJ3, A0A2P6RKC5, A0A2P6RNQ5, A0A2P6RQ18, A0A2P6RSJ9, A0A2P6RWF9, A0A2P6RY83, A0A2P6RYA6, A0A2P6RYA9, A0A2P6RYB4, A0A2P6S392, A0A2P6S6L6, A0A2P6SB11, A0A2P6SCK1, A0A2P6SDY9, A0A2P6SI28, A0A2P6SKV3, A0A2P6SQF8, FT
Mixed, incl. Dynamin, N-terminal, and 14-3-3 domain: A0A2P6P3N9, A0A2P6PH66, A0A2P6PJG4, A0A2P6PLR6, A0A2P6PLZ5, A0A2P6PQL8, A0A2P6Q2M6, A0A2P6Q4N8, A0A2P6Q8B2, A0A2P6Q8C7, A0A2P6Q9G3, A0A2P6QAC4, A0A2P6QBR1, A0A2P6QCY4, A0A2P6QJH6, A0A2P6QLA1, A0A2P6QNL1, A0A2P6QPU2, A0A2P6QQ85, A0A2P6QSZ8, A0A2P6QTM3, A0A2P6QV28, A0A2P6QWY3, A0A2P6QYM0, A0A2P6QZE8, A0A2P6R3Q6, A0A2P6R3R1, A0A2P6R3S5, A0A2P6RA34, A0A2P6RDJ3, A0A2P6RKC5, A0A2P6RNQ5, A0A2P6RQ18, A0A2P6RSJ9, A0A2P6RY83, A0A2P6RYA6, A0A2P6RYA9, A0A2P6RYB4, A0A2P6S392, A0A2P6SB11, A0A2P6SCK1, A0A2P6SDY9, A0A2P6SI28, A0A2P6SKV3, A0A2P6SQF8
Mixed, incl. 14-3-3 domain, and Dynamin, N-terminal: A0A2P6P3N9, A0A2P6PH66, A0A2P6PJG4, A0A2P6PLR6, A0A2P6PLZ5, A0A2P6PQL8, A0A2P6Q2M6, A0A2P6Q4N8, A0A2P6Q8B2, A0A2P6Q8C7, A0A2P6Q9G3, A0A2P6QAC4, A0A2P6QBR1, A0A2P6QCY4, A0A2P6QJH6, A0A2P6QLA1, A0A2P6QNL1, A0A2P6QPU2, A0A2P6QSZ8, A0A2P6QTM3, A0A2P6QV28, A0A2P6QWY3, A0A2P6QYM0, A0A2P6QZE8, A0A2P6R3Q6, A0A2P6R3S5, A0A2P6RA34, A0A2P6RDJ3, A0A2P6RNQ5, A0A2P6RQ18, A0A2P6RSJ9, A0A2P6RY83, A0A2P6RYA9, A0A2P6S392, A0A2P6SB11, A0A2P6SDY9, A0A2P6SI28, A0A2P6SKV3, A0A2P6SQF8
Mixed, incl. 14-3-3 domain, and Small GTPase superfamily, ARF type: A0A2P6P3N9, A0A2P6PH66, A0A2P6PJG4, A0A2P6PLR6, A0A2P6PLZ5, A0A2P6PQL8, A0A2P6Q2M6, A0A2P6Q4N8, A0A2P6Q8B2, A0A2P6Q8C7, A0A2P6Q9G3, A0A2P6QAC4, A0A2P6QBR1, A0A2P6QCY4, A0A2P6QJH6, A0A2P6QLA1, A0A2P6QNL1, A0A2P6QPU2, A0A2P6QSZ8, A0A2P6QTM3, A0A2P6QV28, A0A2P6QYM0, A0A2P6QZE8, A0A2P6RA34, A0A2P6RNQ5, A0A2P6RQ18, A0A2P6RY83, A0A2P6RYA9, A0A2P6S392, A0A2P6SB11, A0A2P6SDY9, A0A2P6SI28, A0A2P6SKV3, A0A2P6SQF8
Mixed, incl. 14-3-3 domain, and Small GTPase superfamily, ARF type: A0A2P6PH66, A0A2P6PJG4, A0A2P6PLR6, A0A2P6PLZ5, A0A2P6Q2M6, A0A2P6Q4N8, A0A2P6Q8B2, A0A2P6Q8C7, A0A2P6Q9G3, A0A2P6QAC4, A0A2P6QCY4, A0A2P6QJH6, A0A2P6QNL1, A0A2P6QPU2, A0A2P6QSZ8, A0A2P6QTM3, A0A2P6QV28, A0A2P6QZE8, A0A2P6RA34, A0A2P6RNQ5, A0A2P6RQ18, A0A2P6RY83, A0A2P6RYA9, A0A2P6S392, A0A2P6SB11, A0A2P6SDY9, A0A2P6SI28, A0A2P6SKV3, A0A2P6SQF8
Mixed, incl. 14-3-3 domain, and Dynamin family: A0A2P6PH66, A0A2P6PJG4, A0A2P6PLR6, A0A2P6Q2M6, A0A2P6Q8B2, A0A2P6Q8C7, A0A2P6Q9G3, A0A2P6QAC4, A0A2P6QCY4, A0A2P6QJH6, A0A2P6QNL1, A0A2P6QPU2, A0A2P6QSZ8, A0A2P6QTM3, A0A2P6QV28, A0A2P6QZE8, A0A2P6RA34, A0A2P6RQ18, A0A2P6RY83, A0A2P6SB11, A0A2P6SDY9, A0A2P6SI28, A0A2P6SKV3, A0A2P6SQF8
Mixed, incl. 14-3-3 protein, conserved site, and Dynamin family: A0A2P6PH66, A0A2P6PJG4, A0A2P6Q2M6, A0A2P6Q9G3, A0A2P6QAC4, A0A2P6QCY4, A0A2P6QJH6, A0A2P6QNL1, A0A2P6QSZ8, A0A2P6QTM3, A0A2P6RA34, A0A2P6RQ18, A0A2P6RY83, A0A2P6SDY9, A0A2P6SI28, A0A2P6SKV3, A0A2P6SQF8
Mixed, incl. 14-3-3 protein, conserved site, and Domain of unknown function DUF4057: A0A2P6PH66, A0A2P6PJG4, A0A2P6Q9G3, A0A2P6QNL1, A0A2P6RA34, A0A2P6RQ18, A0A2P6SDY9, A0A2P6SI28, A0A2P6SKV3, A0A2P6SQF8
Mixed, incl. Domain of unknown function DUF4057, and Actin, conserved site: A0A2P6PJG4, A0A2P6QNL1, A0A2P6RA34, A0A2P6RQ18, A0A2P6SQF8
Dynamin family, and Tubulin/FtsZ family, GTPase domain: A0A2P6QWY3, A0A2P6R3Q6, A0A2P6R3S5, A0A2P6RDJ3, A0A2P6RSJ9
Mixed, incl. Phosphatidylethanolamine binding, and Positive regulation of brassinosteroid mediated signaling pathway: A0A2P6PIL3, A0A2P6R064, A0A2P6R546, A0A2P6RWF9, A0A2P6S6L6, FT
Mixed, incl. Calcineurin B-like, and Cation/H+ exchanger, CPA1 family: A0A2P6P5J6, A0A2P6P617, A0A2P6P643, A0A2P6P911, A0A2P6PAI4, A0A2P6PDB7, A0A2P6PDK2, A0A2P6PK83, A0A2P6PMT9, A0A2P6PWH2, A0A2P6PY08, A0A2P6Q198, A0A2P6Q1S4, A0A2P6Q5Q9, A0A2P6QC18, A0A2P6QGL6, A0A2P6QHR7, A0A2P6QMT0, A0A2P6QS84, A0A2P6QWN5, A0A2P6QXP7, A0A2P6R4H3, A0A2P6R6R8, A0A2P6R818, A0A2P6R835, A0A2P6RIU5, A0A2P6RJ59, A0A2P6RTV0, A0A2P6RTV7, A0A2P6RXY4, A0A2P6RXZ8, A0A2P6SFE7, A0A2P6SIR1, A0A2P6SPX0
Mixed, incl. Calcineurin B-like, and Cation/H+ exchanger, CPA1 family: A0A2P6P5J6, A0A2P6P617, A0A2P6P643, A0A2P6P911, A0A2P6PAI4, A0A2P6PDB7, A0A2P6PDK2, A0A2P6PMT9, A0A2P6PY08, A0A2P6Q198, A0A2P6Q1S4, A0A2P6Q5Q9, A0A2P6QGL6, A0A2P6QHR7, A0A2P6QMT0, A0A2P6QS84, A0A2P6R4H3, A0A2P6R6R8, A0A2P6R818, A0A2P6RIU5, A0A2P6RJ59, A0A2P6RTV0, A0A2P6RTV7, A0A2P6RXY4, A0A2P6RXZ8, A0A2P6SFE7, A0A2P6SIR1, A0A2P6SPX0
Mixed, incl. Calcineurin B-like, and Cation/H+ exchanger, CPA1 family: A0A2P6P643, A0A2P6P911, A0A2P6PAI4, A0A2P6PDB7, A0A2P6PDK2, A0A2P6PMT9, A0A2P6PY08, A0A2P6Q198, A0A2P6Q1S4, A0A2P6Q5Q9, A0A2P6QGL6, A0A2P6QMT0, A0A2P6QS84, A0A2P6R4H3, A0A2P6R6R8, A0A2P6RIU5, A0A2P6RJ59, A0A2P6RXY4, A0A2P6RXZ8, A0A2P6SIR1, A0A2P6SPX0
Calcineurin B-like, and Potassium channel KAT/AKT: A0A2P6P643, A0A2P6P911, A0A2P6PDB7, A0A2P6PDK2, A0A2P6PMT9, A0A2P6PY08, A0A2P6Q198, A0A2P6Q1S4, A0A2P6Q5Q9, A0A2P6QS84, A0A2P6R4H3, A0A2P6RIU5, A0A2P6RJ59, A0A2P6RXZ8, A0A2P6SIR1
Mixed, incl. Calcineurin B-like, and Cation transporter: A0A2P6P643, A0A2P6P911, A0A2P6PDB7, A0A2P6PDK2, A0A2P6Q198, A0A2P6Q5Q9, A0A2P6QS84, A0A2P6R4H3, A0A2P6RIU5, A0A2P6SIR1
Mixed, incl. Cation transporter, and Cyclic nucleotide-binding domain: A0A2P6P643, A0A2P6Q198, A0A2P6QS84, A0A2P6R4H3, A0A2P6RIU5
Cation/H+ exchanger, CPA1 family, and Calcineurin B-like: A0A2P6PAI4, A0A2P6QGL6, A0A2P6QMT0, A0A2P6R6R8, A0A2P6RXY4, A0A2P6SPX0
Voltage-gated calcium channel activity, and VASt domain: A0A2P6P5J6, A0A2P6P617, A0A2P6QHR7, A0A2P6RTV0, A0A2P6RTV7
Phosphatidylethanolamine-binding protein, and LYRM7, LYR domain: A0A2P6P1W0, A0A2P6PWR5, A0A2P6QCP9, A0A2P6R8W8, A0A2P6S8T3
Protein MAINTENANCE OF MERISTEMS-like, and EF-hand, calcium binding motif: A0A2P6PK83, A0A2P6QC18, A0A2P6QWN5, A0A2P6QXP7, A0A2P6R835
Mixed, incl. Ethylene-responsive protein kinase Le-CTR1, and Glycosyl transferase family group 2: A0A2P6P3X7, A0A2P6PGM3, A0A2P6PMY3, A0A2P6Q131, A0A2P6Q4E7, A0A2P6RPA2
Mixed, incl. GTPase complex, and HAUS complex: A0A2P6P1Q6, A0A2P6PAN7, A0A2P6PJH6, A0A2P6PJJ7, A0A2P6PJK1, A0A2P6PK41, A0A2P6PKA3, A0A2P6PNB1, A0A2P6PP39, A0A2P6PQZ9, A0A2P6PTV1, A0A2P6PWF1, A0A2P6PXT2, A0A2P6PZY8, A0A2P6Q1J4, A0A2P6Q1L3, A0A2P6Q1U6, A0A2P6Q2C0, A0A2P6Q3C1, A0A2P6QCC8, A0A2P6QDU9, A0A2P6QKV5, A0A2P6QVH4, A0A2P6R0Y4, A0A2P6R5J0, A0A2P6R6D1, A0A2P6R8J6, A0A2P6RI68, A0A2P6RKD8, A0A2P6RMW8, A0A2P6RTI0, A0A2P6RX33, A0A2P6RYC8, A0A2P6S434, A0A2P6S630, A0A2P6SJ63, A0A2P6SKH3
Mixed, incl. GTPase complex, and HAUS complex: A0A2P6P1Q6, A0A2P6PAN7, A0A2P6PJH6, A0A2P6PJJ7, A0A2P6PJK1, A0A2P6PK41, A0A2P6PKA3, A0A2P6PNB1, A0A2P6PP39, A0A2P6PTV1, A0A2P6PXT2, A0A2P6Q1J4, A0A2P6Q1L3, A0A2P6Q3C1, A0A2P6QCC8, A0A2P6QDU9, A0A2P6QKV5, A0A2P6R0Y4, A0A2P6R5J0, A0A2P6R8J6, A0A2P6RI68, A0A2P6RKD8, A0A2P6RMW8, A0A2P6RTI0, A0A2P6RX33, A0A2P6RYC8, A0A2P6S434, A0A2P6S630, A0A2P6SJ63, A0A2P6SKH3
